EMBL GEMs Lentibacillus amyloliquefaciens LAM0015: Valine, leucine, and isoleucine metabolism
Organism: Lentibacillus amyloliquefaciens LAM0015
19 reactions and 15 genes.
The model file names no subsystems; reactions are grouped by the subsystem or pathway that their identifiers have in BiGG, VMH, KEGG or MetaCyc, so a group may be only a fragment of its pathway.

1. 3-hydroxyisobutyryl-CoA hydrolase (3HBCOAHL), EC 3.1.2.4
   H2O + (S)-3-Hydroxyisobutyryl-CoA -> CoA + H+ + 3-Hydroxy-2-methylpropanoate  (cytosol)
   Genes: WP_068440797.1

2. Acetolactate synthase (ACLS), EC 2.2.1.6
   H+ + 2 Pyruvate -> (S)-2-Acetolactate + CO2  (cytosol)
   Genes: WP_068447138.1 or (WP_068447523.1 and WP_068447525.1)

3. Ketol-acid reductoisomerase (2,3-dihydroxy-3-methylbutanoate) (KARA1), EC 1.1.1.86
   (R)-2,3-Dihydroxy-3-methylbutanoate + NADP+ <-> (S)-2-Acetolactate + H+ + NADPH  (cytosol)
   Genes: WP_068447527.1

4. Acyl CoA dehydrogenase  isobutyryl CoA (ACOADH2), EC 1.3.99.2
   O2 + 2 Isobutyryl-CoA -> 2 H2O + 2 2-Methylprop-2-enoyl-CoA  (cytosol)
   Genes: WP_068442310.1 or WP_068448047.1

5. Dihydroxy-acid dehydratase (2,3-dihydroxy-3-methylbutanoate) (DHAD1), EC 4.2.1.9
   (R)-2,3-Dihydroxy-3-methylbutanoate -> 3-Methyl-2-oxobutanoate + H2O  (cytosol)
   Genes: WP_068447521.1

6. 2-isopropylmalate synthase (IPPS), EC 2.3.3.13
   3-Methyl-2-oxobutanoate + Acetyl-CoA + H2O -> 3-Carboxy-3-hydroxy-4-methylpentanoate + CoA + H+  (cytosol)
   Genes: WP_068447529.1

7. 2-isopropylmalate hydratase (IPPMIb), EC 4.2.1.33
   2-Isopropylmaleate + H2O <-> 3-Carboxy-3-hydroxy-4-methylpentanoate  (cytosol)
   Genes: WP_068447534.1 and WP_068447536.1

8. Valine dehydrogenase (VALDHr), EC 1.4.1.23, 1.4.1.9
   H2O + NAD+ + L-Valine <-> 3-Methyl-2-oxobutanoate + H+ + NADH + Ammonium  (cytosol)
   Genes: WP_068442758.1

9. Valine transaminase (VALTA), EC 2.6.1.6
   2-Oxoglutarate + L-Valine <-> 3-Methyl-2-oxobutanoate + L-Glutamate  (cytosol)
   Genes: WP_068447517.1

10. Isoleucine transaminase (ILETA), EC 2.6.1.42
   2-Oxoglutarate + L-Isoleucine <-> (S)-3-Methyl-2-oxopentanoate + L-Glutamate  (cytosol)
   Genes: WP_068447517.1

11. Leucine transaminase (LEUTA), EC 2.6.1.67
   2-Oxoglutarate + L-Leucine <-> 4-Methyl-2-oxopentanoate + L-Glutamate  (cytosol)
   Genes: WP_068447517.1

12. L leucine dehydrogenase (LLEUDr), EC 1.4.1.9
   H2O + L-Leucine + NAD+ <-> 4-Methyl-2-oxopentanoate + H+ + NADH + Ammonium  (cytosol)
   Genes: WP_068442758.1

13. 3-isopropylmalate dehydrogenase (IPMD), EC 1.1.1.85
   3-Carboxy-2-hydroxy-4-methylpentanoate + NAD+ -> 3-Carboxy-4-methyl-2-oxopentanoate + H+ + NADH  (cytosol)
   Genes: WP_068447531.1

14. 2-Oxo-4-methyl-3-carboxypentanoate decarboxylation (OMCDC), EC 1.1.1.85
   3-Carboxy-4-methyl-2-oxopentanoate + H+ -> 4-Methyl-2-oxopentanoate + CO2  (cytosol)
   Genes: none (spontaneous)

15. 3-isopropylmalate dehydratase (IPPMIa), EC 4.2.1.33
   3-Carboxy-2-hydroxy-4-methylpentanoate <-> 2-Isopropylmaleate + H2O  (cytosol)
   Genes: WP_068447534.1 and WP_068447536.1

16. L-threonine deaminase (THRD_L), EC 4.3.1.19
   L-Threonine -> 2-Oxobutanoate + Ammonium  (cytosol)
   Genes: WP_082684253.1

17. 2-aceto-2-hydroxybutanoate synthase (ACHBS), EC 2.2.1.6
   2-Oxobutanoate + H+ + Pyruvate -> (S)-2-Aceto-2-hydroxybutanoate + CO2  (cytosol)
   Genes: WP_068447523.1 and WP_068447525.1

18. Ketol-acid reductoisomerase (2-Acetolactate) (KARA2), EC 1.1.1.86
   (S)-2-Aceto-2-hydroxybutanoate + H+ + NADPH <-> (R)-2,3-Dihydroxy-3-methylpentanoate + NADP+  (cytosol)
   Genes: WP_068447527.1

19. Dihydroxy-acid dehydratase (2,3-dihydroxy-3-methylpentanoate) (DHAD2), EC 4.2.1.9
   (R)-2,3-Dihydroxy-3-methylpentanoate -> (S)-3-Methyl-2-oxopentanoate + H2O  (cytosol)
   Genes: WP_068447521.1

Genes: WP_068440797.1, WP_068447523.1, WP_068447525.1, WP_068447138.1, WP_068442310.1, WP_068448047.1, WP_068447521.1, WP_068447517.1, WP_068447531.1, WP_068447534.1, WP_068447536.1, WP_068447529.1, WP_068447527.1, WP_068442758.1, WP_082684253.1